# Citrate cycle (TCA cycle) - Staphylococcus argenteus
KEGG pathway suh00020
Organism: Staphylococcus argenteus (Prokaryotes > Bacteria > Bacilli > Staphylococcus)
Projected from a reference pathway through KEGG orthologs, so not all of it need apply to this organism.
Class: Metabolism > Carbohydrate metabolism

The citrate cycle (TCA cycle, Krebs cycle) is an important aerobic pathway for the final steps of the oxidation of carbohydrates and fatty acids. The cycle starts with acetyl-CoA, the activated form of acetate, derived from glycolysis and pyruvate oxidation for carbohydrates and from beta oxidation of fatty acids. The two-carbon acetyl group in acetyl-CoA is transferred to the four-carbon compound of oxaloacetate to form the six-carbon compound of citrate. In a series of reactions two carbons in citrate are oxidized to CO2 and the reaction pathway supplies NADH for use in the oxidative phosphorylation and other metabolic processes. The pathway also supplies important precursor metabolites including 2-oxoglutarate. At the end of the cycle the remaining four-carbon part is transformed back to oxaloacetate. According to the genome sequence data, many organisms seem to lack genes for the full cycle, but contain genes for specific segments.

## Citrate cycle (TCA cycle, Krebs cycle) (module M00009, complete in this genome)
1. Acetyl-CoA + Oxaloacetate <=> Citrate. Citrate + CoA <=> Acetyl-CoA + H2O + Oxaloacetate (R00351, EC 2.3.3.1). Catalysed by citrate synthase: SAMSHR1132_15460.
2. Citrate <=> Isocitrate. Citrate <=> cis-Aconitate + H2O (R01325, EC 4.2.1.3). Catalysed by aconitate hydratase: SAMSHR1132_11940. Then: Isocitrate <=> cis-Aconitate + H2O (R01900, EC 4.2.1.3). Catalysed by aconitate hydratase: SAMSHR1132_11940. Alternatively: Citrate <=> Isocitrate (R01324, EC 4.2.1.3). Catalysed by aconitate hydratase: SAMSHR1132_11940.
3. Isocitrate => 2-Oxoglutarate. Isocitrate + NADP+ <=> Oxalosuccinate + NADPH + H+ (R01899, EC 1.1.1.42). Catalysed by isocitrate dehydrogenase: SAMSHR1132_15450. Then: Oxalosuccinate <=> 2-Oxoglutarate + CO2 (R00268, EC 1.1.1.42). Catalysed by isocitrate dehydrogenase: SAMSHR1132_15450. Alternatively: Isocitrate + NADP+ <=> 2-Oxoglutarate + CO2 + NADPH + H+ (R00267, EC 1.1.1.42). Catalysed by isocitrate dehydrogenase: SAMSHR1132_15450.
4. 2-Oxoglutarate + Enzyme N6-(lipoyl)lysine => [Dihydrolipoyllysine-residue succinyltransferase] S-succinyldihydrolipoyllysine. 2-Oxoglutarate + Thiamin diphosphate <=> 3-Carboxy-1-hydroxypropyl-ThPP + CO2 (R00621, EC 1.2.4.2). Catalysed by 2-oxoglutarate dehydrogenase E1 component: SAMSHR1132_12540. Then: 3-Carboxy-1-hydroxypropyl-ThPP + Enzyme N6-(lipoyl)lysine <=> [Dihydrolipoyllysine-residue succinyltransferase] S-succinyldihydrolipoyllysine + Thiamin diphosphate (R03316, EC 1.2.4.2). Catalysed by 2-oxoglutarate dehydrogenase E1 component: SAMSHR1132_12540. Alternatively: 2-Oxoglutarate + Enzyme N6-(lipoyl)lysine <=> [Dihydrolipoyllysine-residue succinyltransferase] S-succinyldihydrolipoyllysine + CO2 (R01700, EC 1.2.4.2). Catalysed by 2-oxoglutarate dehydrogenase E1 component: SAMSHR1132_12540.
5. [Dihydrolipoyllysine-residue succinyltransferase] S-succinyldihydrolipoyllysine <=> Succinyl-CoA + Enzyme N6-(dihydrolipoyl)lysine. Succinyl-CoA + Enzyme N6-(dihydrolipoyl)lysine <=> CoA + [Dihydrolipoyllysine-residue succinyltransferase] S-succinyldihydrolipoyllysine (R02570, EC 2.3.1.61). Catalysed by 2-oxoglutarate dehydrogenase E2 component (dihydrolipoamide succinyltransferase): SAMSHR1132_12530.
6. Enzyme N6-(dihydrolipoyl)lysine <=> Enzyme N6-(lipoyl)lysine. Enzyme N6-(dihydrolipoyl)lysine + NAD+ <=> Enzyme N6-(lipoyl)lysine + NADH + H+ (R07618, EC 1.8.1.4). Catalysed by dihydrolipoyl dehydrogenase: SAMSHR1132_09430, SAMSHR1132_13590.
- Alternative to steps 4-5: 2-Oxoglutarate <=> Succinyl-CoA. 2 Reduced ferredoxin + Succinyl-CoA + CO2 + 2 H+ <=> 2 Oxidized ferredoxin + 2-Oxoglutarate + CoA (R01197, EC 1.2.7.11, 1.2.7.3). Catalysed by 2-oxoglutarate/2-oxoacid ferredoxin oxidoreductase subunit alpha: SAMSHR1132_11320; 2-oxoglutarate/2-oxoacid ferredoxin oxidoreductase subunit beta: SAMSHR1132_11330.
7. Succinyl-CoA <=> Succinate. ATP + Succinate + CoA <=> ADP + Orthophosphate + Succinyl-CoA (R00405, EC 6.2.1.5). Catalysed by succinyl-CoA synthetase alpha subunit: SAMSHR1132_10890; succinyl-CoA synthetase beta subunit: SAMSHR1132_10880.
8. Succinate <=> Fumarate. Quinone + Succinate <=> Hydroquinone + Fumarate (R02164, EC 1.3.5.1). Catalysed by succinate dehydrogenase flavoprotein subunit: SAMSHR1132_09940; succinate dehydrogenase iron-sulfur subunit: SAMSHR1132_09950; succinate dehydrogenase cytochrome b subunit: SAMSHR1132_09930.
9. Fumarate <=> (S)-Malate. (S)-Malate <=> Fumarate + H2O (R01082, EC 4.2.1.2). Catalysed by fumarate hydratase, class II: SAMSHR1132_16970.
10. (S)-Malate => Oxaloacetate. (S)-Malate + Quinone <=> Oxaloacetate + Hydroquinone (R00361, EC 1.1.5.4). Catalysed by malate dehydrogenase (quinone): SAMSHR1132_21930, SAMSHR1132_24220.

## Pyruvate oxidation, pyruvate => acetyl-CoA (module M00307, complete in this genome)
1. Pyruvate + Thiamin diphosphate => 2-(alpha-Hydroxyethyl)thiamine diphosphate. Pyruvate + Thiamin diphosphate <=> 2-(alpha-Hydroxyethyl)thiamine diphosphate + CO2 (R00014, EC 1.2.4.1). Catalysed by pyruvate dehydrogenase E1 component subunit alpha: SAMSHR1132_09400; pyruvate dehydrogenase E1 component subunit beta: SAMSHR1132_09410.
2. 2-(alpha-Hydroxyethyl)thiamine diphosphate + Enzyme N6-(lipoyl)lysine <=> [Dihydrolipoyllysine-residue acetyltransferase] S-acetyldihydrolipoyllysine + Thiamin diphosphate (R03270, EC 1.2.4.1). Catalysed by pyruvate dehydrogenase E1 component subunit alpha: SAMSHR1132_09400; pyruvate dehydrogenase E1 component subunit beta: SAMSHR1132_09410.
3. [Dihydrolipoyllysine-residue acetyltransferase] S-acetyldihydrolipoyllysine <=> Acetyl-CoA + Enzyme N6-(dihydrolipoyl)lysine. Acetyl-CoA + Enzyme N6-(dihydrolipoyl)lysine <=> CoA + [Dihydrolipoyllysine-residue acetyltransferase] S-acetyldihydrolipoyllysine (R02569, EC 2.3.1.12). Catalysed by pyruvate dehydrogenase E2 component (dihydrolipoyllysine-residue acetyltransferase): SAMSHR1132_09420.
- Alternative to steps 1-3: Pyruvate => Acetyl-CoA. Pyruvate + CoA + NAD+ <=> Acetyl-CoA + CO2 + NADH + H+ (R00209, EC 1.2.1.104). Catalysed by pyruvate dehydrogenase E1 component subunit alpha: SAMSHR1132_09400; pyruvate dehydrogenase E1 component subunit beta: SAMSHR1132_09410; dihydrolipoyl dehydrogenase: SAMSHR1132_09430, SAMSHR1132_13590; pyruvate dehydrogenase E2 component (dihydrolipoyllysine-residue acetyltransferase): SAMSHR1132_09420. Alternatively: 2 Reduced ferredoxin + Acetyl-CoA + CO2 + 2 H+ <=> 2 Oxidized ferredoxin + Pyruvate + CoA (R01196, EC 1.2.7.11). Catalysed by 2-oxoglutarate/2-oxoacid ferredoxin oxidoreductase subunit alpha: SAMSHR1132_11320; 2-oxoglutarate/2-oxoacid ferredoxin oxidoreductase subunit beta: SAMSHR1132_11330.
4. Enzyme N6-(dihydrolipoyl)lysine <=> Enzyme N6-(lipoyl)lysine. Reaction R07618 (SAMSHR1132_09430, SAMSHR1132_13590), as in step 6 of module M00009.

## Further reactions
- Oxaloacetate => Phosphoenolpyruvate. ATP + Oxaloacetate <=> ADP + Phosphoenolpyruvate + CO2 (R00341, EC 4.1.1.49). Catalysed by phosphoenolpyruvate carboxykinase (ATP): SAMSHR1132_16360.
- Pyruvate => Oxaloacetate. ATP + Pyruvate + HCO3- <=> ADP + Orthophosphate + Oxaloacetate (R00344, EC 6.4.1.1). Catalysed by pyruvate carboxylase: SAMSHR1132_09610.

## Modules complete in this genome
- Citrate cycle, first carbon oxidation, oxaloacetate => 2-oxoglutarate (M00010)
- Citrate cycle, second carbon oxidation, 2-oxoglutarate => oxaloacetate (M00011)
- Gluconeogenesis, oxaloacetate => fructose-6P (M00003)
- Citrate cycle (TCA cycle, Krebs cycle) (M00009)
- Pyruvate oxidation, pyruvate => acetyl-CoA (M00307)
